Clusters of the STRING functional association network
Organism: Azoarcus sp. CIB

Cobalamin binding, and Elongator protein 3, MiaB family, Radical SAM: AKU10213.1 (Hypothetical protein); AKU10214.1 (Hypothetical protein); AKU10219.1 (Hypothetical protein); AKU11035.1 (Fe-S oxidoreductase); AKU12005.1 (Putative transcriptional activator); AKU12864.1 (Radical SAM domain protein)
Cobalamin synthesis protein cobW C-terminal domain, and Response to starvation: AKU10128.1 (Cobalamin synthesis protein/P47K family protein); AKU11479.1 (Cobalamin synthesis protein/P47K family protein); AKU11480.1 (Hypothetical protein); AKU11481.1 (Carbon starvation protein); dksA-2 (DnaK suppressor protein)
Mixed, incl. Phosphate transporter family, and Phosphoenolpyruvate-protein phosphotransferase activity: AKU10600.1 (Hypothetical protein); AKU10599.1 (Hypothetical protein); AKU10601.1 (Thiol-disulfide isomerase-like protein); AKU10602.1 (Hypothetical protein); AKU10603.1 (Putative phosphate transporter); AKU11453.1 (Carbonic anhydrase / acetyltransferase); rlmJ (External DNA catabolism protein); AKU11455.1 (Hypothetical protein); AKU11456.1 (Phosphate permease); AKU11457.1 (Hypothetical protein)
Mixed, incl. Phosphate transporter family, and AhpC/TSA family: AKU10600.1 (Hypothetical protein); AKU10599.1 (Hypothetical protein); AKU10601.1 (Thiol-disulfide isomerase-like protein); AKU10602.1 (Hypothetical protein); AKU10603.1 (Putative phosphate transporter)
Mixed, incl. Phosphate transporter family, and Phosphoenolpyruvate-protein phosphotransferase activity: AKU11453.1 (Carbonic anhydrase / acetyltransferase); rlmJ (External DNA catabolism protein); AKU11455.1 (Hypothetical protein); AKU11456.1 (Phosphate permease); AKU11457.1 (Hypothetical protein)
Mixed, incl. Transporter associated domain, and EF hand: AKU11466.1 (Hypothetical protein); AKU11848.1 (2-phosphosulfolactate phosphatase); AKU11849.1 (Hypothetical protein); AKU11850.1 (Hypothetical protein); AKU11851.1 (Hypothetical protein); AKU12167.1 (Hypothetical protein); tilS (ATPase); AKU13653.1 (Hypothetical protein); AKU13654.1 (CBS domain-containing protein); AKU14204.1 (Integral membrane protein, TerC family); AKU14206.1 (Hypothetical protein); AKU14207.1 (Hypothetical protein); AKU14208.1 (Hypothetical protein)
Transporter associated domain, and PP-loop family: AKU11466.1 (Hypothetical protein); tilS (ATPase); AKU13653.1 (Hypothetical protein); AKU13654.1 (CBS domain-containing protein); AKU14204.1 (Integral membrane protein, TerC family)
Mostly uncharacterized, incl. Response to arsenic-containing substance, and Pseudouridine synthesis: rdgC (Recombination associated protein); AKU09928.1 (Ribosomal small subunit pseudouridine synthase A); AKU10119.1 (Hypothetical protein); AKU10489.1 (Hypothetical protein); AKU10944.1 (HNH endonuclease); AKU10947.1 (Hypothetical protein); AKU10948.1 (Putative transcription termination factor); AKU11028.1 (Pseudouridine synthase A); AKU11029.1 (ArsR family transcriptional regulator); AKU11030.1 (Arsenate reductase); AKU11031.1 (Arsenate resistance operon, repressor ArsD); AKU11032.1 (Arsenical pump-driving ATPase); AKU11033.1 (arsB, putative arsenical-resistance protein); AKU11048.1 (Phage-related integrase); AKU11165.1 (Hypothetical protein); AKU11353.1 (IS52, transposase); AKU11354.1 (Hypothetical protein); AKU11355.1 (Cold shock DNA-binding domain conatining protein); srkA (Serine/threonine protein kinase); AKU11463.1 (Hypothetical protein); AKU11464.1 (Hypothetical protein); AKU12004.1 (Hypothetical protein); AKU12559.1 (Transcription accessory protein); AKU12560.1 (Arsenate reductase-like protein); AKU12561.1 (Putative disulfide bond chaperone); minC (Septum site-determining protein minC); AKU12563.1 (Septum site-determining protein); minE (Cell division topological specificity factor); AKU12817.1 (Hypothetical protein); AKU12840.1 (Hypothetical protein); AKU12841.1 (Hypothetical protein); AKU13465.1 (Hypothetical protein); AKU13466.1 (Pseudouridine synthase); rlmD (23S rRNA 5-methyluridine methyltransferase); AKU13468.1 (Hypothetical protein); AKU13469.1 (Alpha-ketoglutarate decarboxylase); AKU13754.1 (Arsenate reductase); AKU14285.1 (Protease IV); trmB (tRNA (guanine-N(7))-methyltransferase)
Mostly uncharacterized, incl. Response to arsenic-containing substance, and Regulation of cell cycle: rdgC (Recombination associated protein); AKU09928.1 (Ribosomal small subunit pseudouridine synthase A); AKU10119.1 (Hypothetical protein); AKU10489.1 (Hypothetical protein); AKU10944.1 (HNH endonuclease); AKU10947.1 (Hypothetical protein); AKU10948.1 (Putative transcription termination factor); AKU11028.1 (Pseudouridine synthase A); AKU11029.1 (ArsR family transcriptional regulator); AKU11030.1 (Arsenate reductase); AKU11031.1 (Arsenate resistance operon, repressor ArsD); AKU11032.1 (Arsenical pump-driving ATPase); AKU11033.1 (arsB, putative arsenical-resistance protein); AKU11048.1 (Phage-related integrase); AKU11165.1 (Hypothetical protein); AKU11353.1 (IS52, transposase); AKU11354.1 (Hypothetical protein); AKU11355.1 (Cold shock DNA-binding domain conatining protein); srkA (Serine/threonine protein kinase); AKU11463.1 (Hypothetical protein); AKU11464.1 (Hypothetical protein); AKU12004.1 (Hypothetical protein); AKU12559.1 (Transcription accessory protein); AKU12560.1 (Arsenate reductase-like protein); AKU12561.1 (Putative disulfide bond chaperone); minC (Septum site-determining protein minC); AKU12563.1 (Septum site-determining protein); minE (Cell division topological specificity factor); AKU12817.1 (Hypothetical protein); AKU13754.1 (Arsenate reductase)
Mixed, incl. Response to arsenic-containing substance, and Regulation of cell cycle: rdgC (Recombination associated protein); AKU09928.1 (Ribosomal small subunit pseudouridine synthase A); AKU10119.1 (Hypothetical protein); AKU11028.1 (Pseudouridine synthase A); AKU11029.1 (ArsR family transcriptional regulator); AKU11030.1 (Arsenate reductase); AKU11031.1 (Arsenate resistance operon, repressor ArsD); AKU11032.1 (Arsenical pump-driving ATPase); AKU11033.1 (arsB, putative arsenical-resistance protein); AKU11048.1 (Phage-related integrase); AKU12559.1 (Transcription accessory protein); AKU12560.1 (Arsenate reductase-like protein); AKU12561.1 (Putative disulfide bond chaperone); minC (Septum site-determining protein minC); AKU12563.1 (Septum site-determining protein); minE (Cell division topological specificity factor); AKU13754.1 (Arsenate reductase)
Response to arsenic-containing substance, and Helix_turn_helix, Arsenical Resistance Operon Repressor: AKU11029.1 (ArsR family transcriptional regulator); AKU11030.1 (Arsenate reductase); AKU11031.1 (Arsenate resistance operon, repressor ArsD); AKU11032.1 (Arsenical pump-driving ATPase); AKU11033.1 (arsB, putative arsenical-resistance protein)
Mixed, incl. Domain present in PSD-95, Dlg, and ZO-1/2., and Glycosidase: AKU09940.1 (Serine protease); AKU10430.1 (DNA-3-methyladenine glycosidase I); AKU10431.1 (Transcriptional regulator, LysR family); AKU10432.1 (Hypothetical protein); AKU12672.1 (Hypothetical protein); nagZ (Beta-hexosaminidase); acpS (Phosphopantetheinyl transferase); pdxJ (Pyridoxal phosphate biosynthetic protein); recO (DNA repair protein RecO); era (GTP-binding protein Era); rnc (Ribonuclease III); AKU12681.1 (Hypothetical protein); AKU12682.1 (Signal peptidase I (SPase I) transmembrane protein); lepA (GTP-binding protein LepA); AKU12684.1 (Hypothetical protein); AKU12685.1 (Serine protease); AKU12686.1 (Positive regulator of sigma(E), RseC/MucC); AKU12687.1 (Sigma factor regulatory protein); AKU12688.1 (Anti sigma-E protein); AKU12689.1 (RNA polymerase sigma factor RpoE); AKU13388.1 (Serine protease)
Mixed, incl. Regulation of cell cycle, and ArsC family: AKU12559.1 (Transcription accessory protein); AKU12560.1 (Arsenate reductase-like protein); AKU12561.1 (Putative disulfide bond chaperone); minC (Septum site-determining protein minC); AKU12563.1 (Septum site-determining protein); minE (Cell division topological specificity factor)
Mostly uncharacterized, incl. DNA-binding protein VF530, and S-methyltransferase activity: AKU10489.1 (Hypothetical protein); AKU10944.1 (HNH endonuclease); AKU10947.1 (Hypothetical protein); AKU10948.1 (Putative transcription termination factor); AKU11165.1 (Hypothetical protein); AKU11353.1 (IS52, transposase); AKU11354.1 (Hypothetical protein); AKU11355.1 (Cold shock DNA-binding domain conatining protein); srkA (Serine/threonine protein kinase); AKU11463.1 (Hypothetical protein); AKU11464.1 (Hypothetical protein); AKU12004.1 (Hypothetical protein); AKU12817.1 (Hypothetical protein)
Mostly uncharacterized, incl. mRNA processing, and Protein processing: nagZ (Beta-hexosaminidase); pdxJ (Pyridoxal phosphate biosynthetic protein); recO (DNA repair protein RecO); era (GTP-binding protein Era); rnc (Ribonuclease III); AKU12681.1 (Hypothetical protein); AKU12682.1 (Signal peptidase I (SPase I) transmembrane protein); lepA (GTP-binding protein LepA); AKU12684.1 (Hypothetical protein); AKU12686.1 (Positive regulator of sigma(E), RseC/MucC); AKU12687.1 (Sigma factor regulatory protein); AKU12688.1 (Anti sigma-E protein); AKU12689.1 (RNA polymerase sigma factor RpoE)
Mixed, incl. DNA-binding protein VF530, and S-methyltransferase activity: AKU10489.1 (Hypothetical protein); AKU11165.1 (Hypothetical protein); AKU11355.1 (Cold shock DNA-binding domain conatining protein); srkA (Serine/threonine protein kinase); AKU11463.1 (Hypothetical protein); AKU11464.1 (Hypothetical protein); AKU12004.1 (Hypothetical protein)
Mixed, incl. mRNA processing, and Protein processing: era (GTP-binding protein Era); rnc (Ribonuclease III); AKU12681.1 (Hypothetical protein); AKU12682.1 (Signal peptidase I (SPase I) transmembrane protein); lepA (GTP-binding protein LepA)
Mixed, incl. TRAM domain, and RNA pseudouridylate synthase: AKU13465.1 (Hypothetical protein); AKU13466.1 (Pseudouridine synthase); rlmD (23S rRNA 5-methyluridine methyltransferase); AKU13468.1 (Hypothetical protein); AKU13469.1 (Alpha-ketoglutarate decarboxylase)
Mixed, incl. beta-Lactam resistance, and Biotin-lipoyl like: AKU10451.1 (Putative ABC transporter protein); AKU10452.1 (Putative ABC transporter protein); AKU10453.1 (ABC transporter, ATP-binding protein); AKU10454.1 (Efflux transporter, RND family, MFP subunit); AKU11092.1 (Efflux transporter, RND family, MFP subunit); AKU11093.1 (Hydrophobe/amphiphile efflux-1 family protein); AKU11094.1 (RND efflux system, outer membrane lipoprotein, NodT family); AKU12741.1 (TetR family transcriptional regulator); AKU12742.1 (Outer membrane multidrug resistance lipoprotein); AKU12743.1 (Multidrug resistance transmembrane protein); AKU12744.1 (Multidrug resistance protein); AKU12774.1 (RND efflux system, outer membrane lipoprotein, NodT family); AKU12775.1 (Multidrug efflux system protein); AKU12776.1 (Acriflavin resistance protein A); AKU13203.1 (Efflux transporter, RND family, MFP subunit); AKU13204.1 (Acriflavin resistance protein); AKU13400.1 (Cation/multidrug efflux pump protein); AKU13401.1 (HlyD-like secretion protein); AKU13739.1 (Type I secretion outer membrane protein, TolC family); AKU13832.1 (Hypothetical protein); macB (Macrolide export ATP-binding/permease protein MacB); AKU13834.1 (Hypothetical protein); AKU14321.1 (ABC-2 type transporter); AKU14322.1 (ABC-2 type transporter); AKU14323.1 (Monosaccharide-transporting ATPase); AKU14324.1 (Secretion protein HlyD family protein); AKU14325.1 (Outer membrane efflux protein); AKU14326.1 (Acriflavin resistance protein); AKU14327.1 (Secretion protein HlyD)
Mixed, incl. beta-Lactam resistance, and Biotin-lipoyl like: AKU10451.1 (Putative ABC transporter protein); AKU10452.1 (Putative ABC transporter protein); AKU10453.1 (ABC transporter, ATP-binding protein); AKU10454.1 (Efflux transporter, RND family, MFP subunit); AKU11092.1 (Efflux transporter, RND family, MFP subunit); AKU11093.1 (Hydrophobe/amphiphile efflux-1 family protein); AKU11094.1 (RND efflux system, outer membrane lipoprotein, NodT family); AKU12774.1 (RND efflux system, outer membrane lipoprotein, NodT family); AKU12775.1 (Multidrug efflux system protein); AKU12776.1 (Acriflavin resistance protein A); AKU13400.1 (Cation/multidrug efflux pump protein); AKU13401.1 (HlyD-like secretion protein); AKU13739.1 (Type I secretion outer membrane protein, TolC family); AKU13832.1 (Hypothetical protein); macB (Macrolide export ATP-binding/permease protein MacB); AKU13834.1 (Hypothetical protein); AKU14321.1 (ABC-2 type transporter); AKU14322.1 (ABC-2 type transporter); AKU14323.1 (Monosaccharide-transporting ATPase); AKU14324.1 (Secretion protein HlyD family protein); AKU14325.1 (Outer membrane efflux protein); AKU14326.1 (Acriflavin resistance protein); AKU14327.1 (Secretion protein HlyD)
beta-Lactam resistance, and Biotin-lipoyl like: AKU11092.1 (Efflux transporter, RND family, MFP subunit); AKU11093.1 (Hydrophobe/amphiphile efflux-1 family protein); AKU11094.1 (RND efflux system, outer membrane lipoprotein, NodT family); AKU12774.1 (RND efflux system, outer membrane lipoprotein, NodT family); AKU12775.1 (Multidrug efflux system protein); AKU12776.1 (Acriflavin resistance protein A); AKU13400.1 (Cation/multidrug efflux pump protein); AKU13401.1 (HlyD-like secretion protein); AKU13739.1 (Type I secretion outer membrane protein, TolC family); AKU13832.1 (Hypothetical protein); macB (Macrolide export ATP-binding/permease protein MacB); AKU13834.1 (Hypothetical protein)
beta-Lactam resistance: AKU12774.1 (RND efflux system, outer membrane lipoprotein, NodT family); AKU12775.1 (Multidrug efflux system protein); AKU12776.1 (Acriflavin resistance protein A); AKU13400.1 (Cation/multidrug efflux pump protein); AKU13401.1 (HlyD-like secretion protein); AKU13739.1 (Type I secretion outer membrane protein, TolC family)
Mixed, incl. ABC-2 family transporter protein, and Barrel-sandwich domain of CusB or HlyD membrane-fusion: AKU14321.1 (ABC-2 type transporter); AKU14322.1 (ABC-2 type transporter); AKU14323.1 (Monosaccharide-transporting ATPase); AKU14324.1 (Secretion protein HlyD family protein); AKU14325.1 (Outer membrane efflux protein); AKU14326.1 (Acriflavin resistance protein); AKU14327.1 (Secretion protein HlyD)
Mixed, incl. Copper binding periplasmic protein CusF, and Outer membrane efflux protein: AKU11524.1 (Hypothetical protein); AKU11525.1 (CzcA family heavy metal efflux pump); AKU11526.1 (Hypothetical protein); AKU11527.1 (Hypothetical protein); AKU11528.1 (Hypothetical protein); AKU11571.1 (Hypothetical protein); AKU11572.1 (Copper/silver efflux system, membrane component); AKU11573.1 (Secretion protein HlyD); AKU11574.1 (Putative outer membrane cation efflux protein); AKU11585.1 (Outer membrane efflux protein); AKU11586.1 (Hypothetical protein); AKU11587.1 (Hypothetical protein); AKU11588.1 (CzcA family heavy metal efflux pump); AKU11589.1 (Hypothetical protein); AKU11615.1 (Hypothetical protein); AKU11616.1 (CzcA family heavy metal efflux pump); AKU11617.1 (Hypothetical protein); AKU11618.1 (Hypothetical protein); AKU11619.1 (Outer membrane efflux protein); AKU11620.1 (Copper/silver efflux system, membrane component); AKU11621.1 (Cation efflux system transmembrane protein); AKU11622.1 (Outer membrane efflux protein); AKU11623.1 (Hypothetical protein); AKU11624.1 (Multicopper oxidase); AKU13856.1 (Hypothetical protein); AKU13857.1 (Outer membrane efflux protein, resistance-nodulation-division (RND) fa); AKU13858.1 (Cation efflux system transmembrane protein, resistance-nodulation-divi); AKU13859.1 (Copper/silver efflux system, membrane component)
Mixed, incl. Outer membrane efflux protein, and HlyD family secretion protein: AKU11524.1 (Hypothetical protein); AKU11525.1 (CzcA family heavy metal efflux pump); AKU11526.1 (Hypothetical protein); AKU11527.1 (Hypothetical protein); AKU11528.1 (Hypothetical protein); AKU11585.1 (Outer membrane efflux protein); AKU11586.1 (Hypothetical protein); AKU11587.1 (Hypothetical protein); AKU11588.1 (CzcA family heavy metal efflux pump); AKU11589.1 (Hypothetical protein); AKU11615.1 (Hypothetical protein); AKU11616.1 (CzcA family heavy metal efflux pump); AKU11617.1 (Hypothetical protein); AKU11618.1 (Hypothetical protein); AKU11619.1 (Outer membrane efflux protein)
Mixed, incl. Outer membrane efflux protein, and HlyD family secretion protein: AKU11585.1 (Outer membrane efflux protein); AKU11586.1 (Hypothetical protein); AKU11587.1 (Hypothetical protein); AKU11588.1 (CzcA family heavy metal efflux pump); AKU11589.1 (Hypothetical protein); AKU11615.1 (Hypothetical protein); AKU11616.1 (CzcA family heavy metal efflux pump); AKU11617.1 (Hypothetical protein); AKU11618.1 (Hypothetical protein); AKU11619.1 (Outer membrane efflux protein)
Mixed, incl. Outer membrane efflux protein, and MMPL family: AKU11615.1 (Hypothetical protein); AKU11616.1 (CzcA family heavy metal efflux pump); AKU11617.1 (Hypothetical protein); AKU11618.1 (Hypothetical protein); AKU11619.1 (Outer membrane efflux protein)
Mixed, incl. AcrB/AcrD/AcrF family, and Outer membrane efflux protein: AKU11585.1 (Outer membrane efflux protein); AKU11586.1 (Hypothetical protein); AKU11587.1 (Hypothetical protein); AKU11588.1 (CzcA family heavy metal efflux pump); AKU11589.1 (Hypothetical protein)
Mixed, incl. Outer membrane efflux protein, and MMPL family: AKU11524.1 (Hypothetical protein); AKU11525.1 (CzcA family heavy metal efflux pump); AKU11526.1 (Hypothetical protein); AKU11527.1 (Hypothetical protein); AKU11528.1 (Hypothetical protein)
Copper binding periplasmic protein CusF, and Outer membrane efflux protein: AKU11571.1 (Hypothetical protein); AKU11572.1 (Copper/silver efflux system, membrane component); AKU11573.1 (Secretion protein HlyD); AKU11574.1 (Putative outer membrane cation efflux protein); AKU11620.1 (Copper/silver efflux system, membrane component); AKU11621.1 (Cation efflux system transmembrane protein); AKU11622.1 (Outer membrane efflux protein); AKU13856.1 (Hypothetical protein); AKU13857.1 (Outer membrane efflux protein, resistance-nodulation-division (RND) fa); AKU13858.1 (Cation efflux system transmembrane protein, resistance-nodulation-divi); AKU13859.1 (Copper/silver efflux system, membrane component)
Copper binding periplasmic protein CusF, and Outer membrane efflux protein: AKU11572.1 (Copper/silver efflux system, membrane component); AKU11573.1 (Secretion protein HlyD); AKU11574.1 (Putative outer membrane cation efflux protein); AKU13857.1 (Outer membrane efflux protein, resistance-nodulation-division (RND) fa); AKU13858.1 (Cation efflux system transmembrane protein, resistance-nodulation-divi); AKU13859.1 (Copper/silver efflux system, membrane component)
Mixed, incl. Sigma factor antagonist activity, and Positive regulator of sigma(E), RseC/MucC: AKU12684.1 (Hypothetical protein); AKU12686.1 (Positive regulator of sigma(E), RseC/MucC); AKU12687.1 (Sigma factor regulatory protein); AKU12688.1 (Anti sigma-E protein); AKU12689.1 (RNA polymerase sigma factor RpoE)
Mixed, incl. Alditol metabolic process, and protein-L-isoaspartate (D-aspartate) O-methyltransferase activity: AKU13740.1 (Thiosulfate sulfurtransferase); AKU13741.1 (protein-L-isoaspartate o-methyltransferase); AKU13742.1 (Efflux transporter, RND family); AKU13743.1 (Putative RND efflux membrane fusion protein precursor); AKU13744.1 (Putative transcriptional regulator)
Uncharacterized: AKU14557.1 (Hypothetical protein); AKU14561.1 (Hypothetical protein); AKU14562.1 (Hypothetical protein); AKU14563.1 (Hypothetical protein); AKU14564.1 (Hypothetical protein)
Mixed, incl. DHHA1 domain, and 2,3-bisphosphoglycerate-independent phosphoglycerate mutase activity: lolD (ABC transporter ATP-binding protein); AKU11899.1 (Hypothetical protein); AKU11901.1 (Hypothetical protein); AKU11902.1 (High-potential iron-sulfur protein); AKU11903.1 (Hypothetical protein); AKU11904.1 (Exodeoxyribonuclease VII, single-stranded DNA-specific exonuclease); AKU11905.1 (Transcriptional regulator, MarR family)
Mostly uncharacterized, incl. Domain of unknown function (DUF4399), and Conserved hypothetical protein (Lin0512_fam): AKU11194.1 (Putative DNA-binding protein with PD1-like DNA-binding motif protein); AKU11558.1 (Exopolysaccharide biosynthesis protein); AKU12607.1 (Sigma-54 dependent transcriptional regulator); AKU12608.1 (Fusion of ABC transporter-type transmembrane and ATP binding protein); AKU12609.1 (Putative prolyl cis-trans isomerase); AKU12610.1 (Type I secretion protein); AKU12611.1 (Hypothetical protein); AKU12612.1 (RND efflux system, outer membrane lipoprotein, NodT family); AKU12614.1 (Hypothetical protein); AKU12615.1 (Hypothetical protein); AKU12616.1 (Hypothetical protein); AKU12618.1 (Hypothetical protein); AKU12619.1 (Hypothetical protein); AKU12620.1 (Hypothetical protein); AKU13359.1 (FAD dependent oxidoreductase family protein); AKU13360.1 (Hypothetical protein); AKU13363.1 (Hypothetical protein); AKU13364.1 (Sulfoacetaldehyde acetyltransferase); AKU13365.1 (Conserved exported hypothetical protein); AKU13366.1 (Gamma-aminobutyrate transport protein, RpoS-dependent, APC family); AKU13367.1 (Cobaltochelatase CobS subunit); AKU13368.1 (Cobaltochelatase CobT subunit); AKU13369.1 (Hypothetical protein); AKU13370.1 (Hypothetical protein); AKU13374.1 (Hypothetical protein)
Mixed, incl. Domain of unknown function (DUF4399), and Peptidase C39 family: AKU11194.1 (Putative DNA-binding protein with PD1-like DNA-binding motif protein); AKU12607.1 (Sigma-54 dependent transcriptional regulator); AKU12608.1 (Fusion of ABC transporter-type transmembrane and ATP binding protein); AKU12609.1 (Putative prolyl cis-trans isomerase); AKU12610.1 (Type I secretion protein); AKU12611.1 (Hypothetical protein); AKU12612.1 (RND efflux system, outer membrane lipoprotein, NodT family); AKU12618.1 (Hypothetical protein); AKU12619.1 (Hypothetical protein); AKU12620.1 (Hypothetical protein)
Mixed, incl. Peptidase C39 family, and Denitrification pathway: AKU12607.1 (Sigma-54 dependent transcriptional regulator); AKU12608.1 (Fusion of ABC transporter-type transmembrane and ATP binding protein); AKU12609.1 (Putative prolyl cis-trans isomerase); AKU12610.1 (Type I secretion protein); AKU12611.1 (Hypothetical protein)
Mixed, incl. Conserved hypothetical protein (Lin0512_fam), and SnoaL-like domain: AKU11558.1 (Exopolysaccharide biosynthesis protein); AKU13359.1 (FAD dependent oxidoreductase family protein); AKU13360.1 (Hypothetical protein); AKU13363.1 (Hypothetical protein); AKU13364.1 (Sulfoacetaldehyde acetyltransferase); AKU13366.1 (Gamma-aminobutyrate transport protein, RpoS-dependent, APC family); AKU13367.1 (Cobaltochelatase CobS subunit); AKU13368.1 (Cobaltochelatase CobT subunit); AKU13369.1 (Hypothetical protein); AKU13370.1 (Hypothetical protein); AKU13374.1 (Hypothetical protein)
Mixed, incl. SnoaL-like domain, and Plasmid replication region DNA-binding N-term: AKU11558.1 (Exopolysaccharide biosynthesis protein); AKU13359.1 (FAD dependent oxidoreductase family protein); AKU13360.1 (Hypothetical protein); AKU13364.1 (Sulfoacetaldehyde acetyltransferase); AKU13374.1 (Hypothetical protein)
